Organism: Homo sapiens

Predicted complexes listed under this subunit:
- [this subunit], ZNF787 [hu.MAP3]
- [this subunit], PNLIPRP2, ZNF787 [hu.MAP3]
- [this subunit], PNLIPRP2 [hu.MAP2, hu.MAP3]
- [this subunit], PNLIPRP2, FAM186B [hu.MAP3]

Subunit: PNLIP